Coenzyme A biosynthesis in Teichococcus rhizosphaerae

Class: Cofactor biosynthesis. Proteins placed by automatic annotation (unreviewed entries).

Sub-pathway: CoA from (R)-pantothenate
Step 1 of 5: pantothenate kinase (EC 2.7.1.33). Genes: coaA (CR162_13810, A0A2C6Z7A8), coaA (CR162_16870, A0A2C7A730)
  (R)-pantothenate + ATP = (R)-4'-phosphopantothenate + ADP + H(+) [RHEA:16373]
Step 3 of 5: phosphopantothenoylcysteine decarboxylase (EC 4.1.1.36); phosphopantothenate--cysteine ligase (CTP) (EC 6.3.2.5). Genes: coaBC (CR162_19305, A0A2C7A8E1)
  N-[(R)-4-phosphopantothenoyl]-L-cysteine + H(+) = (R)-4'-phosphopantetheine + CO2 [RHEA:16793]
  (R)-4'-phosphopantothenate + L-cysteine + CTP = N-[(R)-4-phosphopantothenoyl]-L-cysteine + CMP + diphosphate + H(+) [RHEA:19397]
Step 4 of 5: pantetheine-phosphate adenylyltransferase (EC 2.7.7.3). Genes: coaD (CR162_01580, A0A2C7AIP7)
  (R)-4'-phosphopantetheine + ATP + H(+) = 3'-dephospho-CoA + diphosphate [RHEA:19801]
Step 5 of 5: dephospho-CoA kinase (EC 2.7.1.24). Genes: coaE (CR162_03365, A0A2C7AGX6)
  3'-dephospho-CoA + ATP = ADP + CoA + H(+) [RHEA:18245]
